Organism: Capsicum annuum
Source: MapMan bin assignment (PLAZA 5.0)

Genes assigned to this bin (1):
- CAN.G732.30

MapMan bin: Multi-process regulation > TOR (Target Of Rapamycin) signalling > protein kinase (YAK1)
Identifier: 27.10.3
Parent bin: Multi-process regulation > TOR (Target Of Rapamycin) signalling
